Propanoate degradation in Kytococcus sedentarius DSM 20547

Class: Organic acid metabolism. Proteins placed by automatic annotation (unreviewed entries).

Member: aconitate hydratase (EC 4.2.1.3). Genes: Ksed_15750 (C7NI83)
  citrate = D-threo-isocitrate [RHEA:10336]
